L-cysteine biosynthesis in Stenotrophomonas maltophilia K279a

Class: Amino-acid biosynthesis. Proteins placed by automatic annotation (unreviewed entries).

Sub-pathway: L-cysteine from L-serine
Step 2 of 2: cysteine synthase (EC 2.5.1.47). Genes: cysK1 (Smlt3794, B2FSE7)
  O-acetyl-L-serine + hydrogen sulfide = L-cysteine + acetate [RHEA:14829]
